rubber biosynthesis

Organism: Manihot esculenta
Source: CassavaCyc enzyme list, placed on PMN pathways by enzyme name (computationally predicted pathway/genome database)

Identifier: PWY-5815
Pathway class: Polyterpenoid Biosynthesis
Linked pathways: (2E,6E)-farnesyl diphosphate -> trans, trans-farnesyl diphosphate biosynthesis
Expected taxonomic range: Viridiplantae
Expected taxonomic range: Viridiplantae
References: PMID 17545224, 16749048, 14622254, 15010614

Summary (from the reference record of this pathway):
Natural rubber, an important raw material in an enormous number of products is currently produced commercially only from Hevea brasiliensis. Although Over 2000 plant species capable of producing rubber have been identified, H. brasiliensis is one of the few that synthesize high molecular weight rubber required for the production of high quality rubber products. Natural rubber is produced from latex which is the cytoplasmic content of latecifers or latex vessels of H. brasiliensis[PMID 17545224]. The chemical composition of natural rubber is polyisoprene (cis-1,4-polyisoprene), a high molecular weight polymer formed from the sequential condensation of isopentenyl diphosphate (IDP) units in cis configuration. Natural rubber biosynthesis is a side-branch of the isoprenoid pathway. Its biosynthesis is carried out by a membrane bound cis-prenyltransferase called rubber transferase enzyme (EC 2.5.1.20). rubber transferase require an allylic pyrophosphate (APP) and isopentenyl pyrophosphate (IPP) to initiate and elongate the rubber molecule respectively and a divalent cation, such as Mg2+ or Mn2+ as cofactor [PMID 16749048] [PMID 14622254]. Short chain allylic diphosphates initiator molecules are synthesized from IDP by trans-prenyltransferases [PMID 16749048]. Although conventionally the cytoplasmic mevalonate (MVA) pathway was considered as the source of IDP for the biosynthesis of rubber, recent studies suggest that plastidic5-hosphate/2-C-methyl-D-erythritol 4-phosphate (MEP) pathway may provide an alternative means of generating IDP for cis-polyisoprene synthesis [PMID 15010614].

Reaction steps:
1. 3-methylbut-3-en-1-yl diphosphate + rubber => rubber + diphosphate (EC 2.5.1.20; RXN-9137)
   enzyme: rubber cis-polyprenyltransferase, encoded by Manes.06G062700, Manes.14G110400, Manes.14G110800, Manes.14G110900, Manes.14G140375
2. (2E,6E)-farnesyl diphosphate + 3-methylbut-3-en-1-yl diphosphate => 2-cis,6-trans,10-trans-geranylgeranyl diphosphate + diphosphate (EC 2.5.1; RXN0-5180)
   enzyme: (2E,6E)-farnesyl-diphosphate:isopentenyl-diphosphate cis-1,4-isoprenetransferase, encoded by Manes.06G062700, Manes.14G110400, Manes.14G110800, Manes.14G110900, Manes.14G140375

Genes (5): Manes.06G062700, Manes.14G110400, Manes.14G110800, Manes.14G110900, Manes.14G140375
